Organism: Allolucifera butyrica. Proteins placed by automatic annotation (unreviewed entries).

Sub-pathway: L-histidine from 5-phospho-alpha-D-ribose 1-diphosphate
Step 1 of 9: ATP phosphoribosyltransferase (EC 2.4.2.17). Genes: hisG (LUCI_1076, A0A498R3Z5)
  1-(5-phospho-beta-D-ribosyl)-ATP + diphosphate = 5-phospho-alpha-D-ribose 1-diphosphate + ATP [RHEA:18473]
Step 3 of 9: phosphoribosyl-AMP cyclohydrolase (EC 3.5.4.19); phosphoribosyl-ATP diphosphatase (EC 3.6.1.31). Genes: hisI (LUCI_1083, A0A498R6H8)
  1-(5-phospho-beta-D-ribosyl)-5'-AMP + H2O = 1-(5-phospho-beta-D-ribosyl)-5-[(5-phospho-beta-D-ribosylamino)methylideneamino]imidazole-4-carboxamide [RHEA:20049]
  1-(5-phospho-beta-D-ribosyl)-ATP + H2O = 1-(5-phospho-beta-D-ribosyl)-5'-AMP + diphosphate + H(+) [RHEA:22828]
Step 4 of 9: 1-(5-phosphoribosyl)-5-[(5-phosphoribosylamino)methylideneamino]imidazole-4-carboxamide isomerase (EC 5.3.1.16). Genes: hisA (LUCI_1081, A0A498R4Y2)
  1-(5-phospho-beta-D-ribosyl)-5-[(5-phospho-beta-D-ribosylamino)methylideneamino]imidazole-4-carboxamide = 5-[(5-phospho-1-deoxy-D-ribulos-1-ylimino)methylamino]-1-(5-phospho-beta-D-ribosyl)imidazole-4-carboxamide [RHEA:15469]
Step 5 of 9: imidazole glycerol-phosphate synthase (EC 4.3.2.10). Genes: hisF (LUCI_1082, A0A498R3A0)
  5-[(5-phospho-1-deoxy-D-ribulos-1-ylimino)methylamino]-1-(5-phospho-beta-D-ribosyl)imidazole-4-carboxamide + L-glutamine = D-erythro-1-(imidazol-4-yl)glycerol 3-phosphate + 5-amino-1-(5-phospho-beta-D-ribosyl)imidazole-4-carboxamide + L-glutamate + H(+) [RHEA:24793]
Step 5 of 9: imidazole glycerol-phosphate synthase (EC 4.3.2.10); glutaminase (EC 3.5.1.2). Genes: hisH (LUCI_1080, A0A498R3Y0)
  5-[(5-phospho-1-deoxy-D-ribulos-1-ylimino)methylamino]-1-(5-phospho-beta-D-ribosyl)imidazole-4-carboxamide + L-glutamine = D-erythro-1-(imidazol-4-yl)glycerol 3-phosphate + 5-amino-1-(5-phospho-beta-D-ribosyl)imidazole-4-carboxamide + L-glutamate + H(+) [RHEA:24793]
  L-glutamine + H2O = L-glutamate + NH4(+) [RHEA:15889]
Step 6 of 9: imidazoleglycerol-phosphate dehydratase (EC 4.2.1.19). Genes: hisB (LUCI_1079, A0A498R9Q3)
  D-erythro-1-(imidazol-4-yl)glycerol 3-phosphate = 3-(imidazol-4-yl)-2-oxopropyl phosphate + H2O [RHEA:11040]
Step 7 of 9: histidinol-phosphate transaminase (EC 2.6.1.9). Genes: hisC (LUCI_1078, A0A498R4X1)
  L-histidinol phosphate + 2-oxoglutarate = 3-(imidazol-4-yl)-2-oxopropyl phosphate + L-glutamate [RHEA:23744]
Step 8 of 9: histidinol-phosphatase (EC 3.1.3.15). Genes: LUCI_2687 (A0A498RE21)
  L-histidinol phosphate + H2O = L-histidinol + phosphate [RHEA:14465]
Step 9 of 9: histidinol dehydrogenase (EC 1.1.1.23). Genes: hisD (LUCI_1077, A0A498R036)
  L-histidinol + 2 NAD(+) + H2O = L-histidine + 2 NADH + 3 H(+) [RHEA:20641]

Not placed at a step:
Other members. Genes: hisZ (LUCI_1073, A0A498R6H2)

Pathway: L-histidine biosynthesis (amino-acid biosynthesis) in Allolucifera butyrica.
